Organism: Catenovulum agarivorans DS-2. Proteins placed by automatic annotation (unreviewed entries).

Sub-pathway: (S)-dihydroorotate from bicarbonate
Step 1 of 3: carbamoyl-phosphate synthase (glutamine-hydrolyzing) (EC 6.3.5.5); glutaminase (EC 3.5.1.2). Genes: carA (DS2_14289, W7QLP7)
  hydrogencarbonate + L-glutamine + 2 ATP + H2O = carbamoyl phosphate + L-glutamate + 2 ADP + phosphate + 2 H(+) [RHEA:18633]
  L-glutamine + H2O = L-glutamate + NH4(+) [RHEA:15889]
Step 1 of 3: carbamoyl-phosphate synthase (glutamine-hydrolyzing) (EC 6.3.5.5); carbamoyl-phosphate synthase (ammonia) (EC 6.3.4.16). Genes: carB (DS2_14284, W7QJC2)
  hydrogencarbonate + L-glutamine + 2 ATP + H2O = carbamoyl phosphate + L-glutamate + 2 ADP + phosphate + 2 H(+) [RHEA:18633]
  hydrogencarbonate + NH4(+) + 2 ATP = carbamoyl phosphate + 2 ADP + phosphate + 2 H(+) [RHEA:18029]
Step 2 of 3: aspartate carbamoyltransferase (EC 2.1.3.2). Genes: DS2_17387 (W7QK17)
  carbamoyl phosphate + L-aspartate = N-carbamoyl-L-aspartate + phosphate + H(+) [RHEA:20013]
Step 3 of 3: dihydroorotase (EC 3.5.2.3). Genes: pyrC (DS2_18765, W7Q869)
  (S)-dihydroorotate + H2O = N-carbamoyl-L-aspartate + H(+) [RHEA:24296]

Sub-pathway: orotate from (S)-dihydroorotate (quinone route)
Step 1 of 1: dihydroorotate dehydrogenase (quinone) (EC 1.3.5.2). Genes: pyrD (DS2_01505, W7QKB4)
  (S)-dihydroorotate + a quinone = orotate + a quinol [RHEA:30187]

Sub-pathway: UMP from orotate
Step 1 of 2: orotate phosphoribosyltransferase (EC 2.4.2.10). Genes: pyrE (DS2_03590, W7R1S8)
  orotidine 5'-phosphate + diphosphate = orotate + 5-phospho-alpha-D-ribose 1-diphosphate [RHEA:10380]
Step 2 of 2: orotidine-5'-phosphate decarboxylase (EC 4.1.1.23). Genes: pyrF (DS2_15264, W7Q7X0)
  orotidine 5'-phosphate + H(+) = UMP + CO2 [RHEA:11596]

Pathway: UMP biosynthesis via de novo pathway (pyrimidine metabolism) in Catenovulum agarivorans DS-2.
